L-arginine biosynthesis in Ketogulonicigenium vulgare WSH-001

Class: Amino-acid biosynthesis. Proteins placed by automatic annotation (unreviewed entries).

Sub-pathway: N(2)-acetyl-L-ornithine from L-glutamate
Step 1 of 4: amino-acid N-acetyltransferase (EC 2.3.1.1); glutamate N-acetyltransferase (EC 2.3.1.35). Genes: argJ (KVU_2207, F9Y649)
  L-glutamate + acetyl-CoA = N-acetyl-L-glutamate + CoA + H(+) [RHEA:24292]
  N(2)-acetyl-L-ornithine + L-glutamate = N-acetyl-L-glutamate + L-ornithine [RHEA:15349]
Step 2 of 4: acetylglutamate kinase (EC 2.7.2.8). Genes: argB (KVU_2063, F9Y597)
  N-acetyl-L-glutamate + ATP = N-acetyl-L-glutamyl 5-phosphate + ADP [RHEA:14629]
Step 3 of 4: N-acetyl-gamma-glutamyl-phosphate reductase (EC 1.2.1.38). Genes: argC (KVU_1663, F9YAH1)
  N-acetyl-L-glutamate 5-semialdehyde + phosphate + NADP(+) = N-acetyl-L-glutamyl 5-phosphate + NADPH + H(+) [RHEA:21588]
Step 4 of 4: acetylornithine transaminase (EC 2.6.1.11). Genes: argD (KVU_1736, F9Y3F5)
  N(2)-acetyl-L-ornithine + 2-oxoglutarate = N-acetyl-L-glutamate 5-semialdehyde + L-glutamate [RHEA:18049]

Sub-pathway: carbamoyl phosphate from bicarbonate
Step 1 of 1: carbamoyl-phosphate synthase (glutamine-hydrolyzing) (EC 6.3.5.5). Genes: carA (KVU_0516, F9Y3B4)
  hydrogencarbonate + L-glutamine + 2 ATP + H2O = carbamoyl phosphate + L-glutamate + 2 ADP + phosphate + 2 H(+) [RHEA:18633]
  L-glutamine + H2O = L-glutamate + NH4(+) [RHEA:15889]

Sub-pathway: L-arginine from L-ornithine and carbamoyl phosphate
Step 1 of 3: ornithine carbamoyltransferase (EC 2.1.3.3). Genes: argF (KVU_1735, F9Y3F4)
  carbamoyl phosphate + L-ornithine = L-citrulline + phosphate + H(+) [RHEA:19513]
Step 2 of 3: argininosuccinate synthase (EC 6.3.4.5). Genes: argG (KVU_2236, F9Y678)
  L-citrulline + L-aspartate + ATP = 2-(N(omega)-L-arginino)succinate + AMP + diphosphate + H(+) [RHEA:10932]
Step 3 of 3: argininosuccinate lyase (EC 4.3.2.1). Genes: argH (KVU_0151, F9Y8I1), asaL (KVU_1643, F9YA71)
  2-(N(omega)-L-arginino)succinate = fumarate + L-arginine [RHEA:24020]
